Nucleotide interconversion in Agrobacterium tumefaciens F2
Subsystem of AGORA2 Agrobacterium tumefaciens F2, a genome-scale metabolic model of Agrobacterium tumefaciens F2, version 2.01. It holds 74 reactions and 54 genes.

1. 2,3-Cyclic UMP 3-nucleotidohydrolase, EC 3.1.4.16
   2,3-cyclic UMP(1-) + Water → 3-UMP(2-) + proton  (cytosol)
   Genes: g.23531.CDS.2192

2. 2,3-Cyclic CMP 3-nucleotidohydrolase, EC 3.1.4.16
   2,3-Cyclic CMP + Water → 3-cmp + proton  (cytosol)
   Genes: g.23531.CDS.2192

3. 2,3-Cyclic AMP 3-nucleotidohydrolase, EC 3.1.4.16
   2,3-Cyclic AMP + Water → 3-AMP(2-) + proton  (cytosol)
   Genes: g.23531.CDS.2192

4. 2,3-Cyclic GMP 3-nucleotidohydrolase, EC 3.1.4.16
   2,3-Cyclic GMP + Water → 3-GMP + proton  (cytosol)
   Genes: g.23531.CDS.2192

5. deoxycytidine kinase, EC 2.7.1.74
   ATP + Deoxycytidine ⇌ ADP + dCMP + proton  (cytosol)

6. Cytidylate Kinase (dCMP), EC 2.7.4.13, 2.7.4.14, 2.7.4.25
   ATP + dCMP ⇌ ADP + dCDP  (cytosol)
   Genes: g.23531.CDS.2947

7. adenylate kinase (dCTP)
   AMP + dCTP ⇌ ADP + dCDP  (cytosol)
   Genes: 1050720.3.peg.1902

8. Nucleoside-Diphosphate Kinase (ATP:dCDP), EC 2.7.4.6
   ATP + dCDP ⇌ ADP + dCTP  (cytosol)
   Genes: g.23531.CDS.2320

9. dCTP deaminase, EC 3.5.4.13
   dCTP + Water + proton → dUTP + Ammonium  (cytosol)
   Genes: g.23531.CDS.1052

10. adenylate kinase (dUTP)
   AMP + dUTP ⇌ ADP + dUDP  (cytosol)
   Genes: 1050720.3.peg.1902

11. Nucleoside-Diphosphate Kinase (ATP:dUDP), EC 2.7.4.6
   ATP + dUDP ⇌ ADP + dUTP  (cytosol)
   Genes: g.23531.CDS.2320

12. ATP:dUMP Phosphotransferase, EC 3.2.1.18
   ATP + dUMP ⇌ ADP + dUDP  (cytosol)
   Genes: g.23531.CDS.437 or g.23531.CDS.2221

13. Adenylate Kinase, EC 2.7.4.3
   AMP + ATP ⇌ 2 ADP  (cytosol)
   Genes: 1050720.3.peg.1902

14. Adentylate Kinase (GTP), EC 2.7.4.10, 2.7.4.4
   AMP + GTP ⇌ ADP + GDP  (cytosol)
   Genes: 1050720.3.peg.1902

15. Adenylate Cyclase, EC 4.6.1.1
   ATP → 3,5-cyclic AMP(1-) + Diphosphate  (cytosol)
   Genes: (g.23531.CDS.3830 or g.23531.CDS.2261 or g.23531.CDS.3930 or g.23531.CDS.121 or g.23531.CDS.3970) or (g.23531.CDS.3930 or g.23531.CDS.3830 or g.23531.CDS.2261 or g.23531.CDS.3970 or g.23531.CDS.121)

16. 3, 5-Cyclic-Nucleotide Phosphodiesterase, EC 3.1.4.17, 3.1.4.53
   3,5-cyclic AMP(1-) + Water → AMP + proton  (cytosol)
   Genes: g.23531.CDS.1120 or g.23531.CDS.1656

17. ADPribose Diphosphatase, EC 3.6.1.13
   ADPribose + Water → AMP + 2 proton + alpha-D-Ribose 5-phosphate  (cytosol)
   Genes: g.23531.CDS.2554

18. Adenylyl-Selenate Kinase, EC 2.7.1.25
   Adenylylselenate + ATP → 3-Phosphoadenylylselenate + ADP + proton  (cytosol)
   Genes: 1050720.3.peg.1428

19. Adenylosuccinate Synthase, EC 6.3.4.4
   L-aspartate + GTP + IMP → N6-(1,2-Dicarboxyethyl)-AMP + GDP + 2 proton + hydrogenphosphate  (cytosol)
   Genes: 1050720.3.peg.128

20. AMP nucleosidase, EC 3.2.2.4
   AMP + Water → Adenine + alpha-D-Ribose 5-phosphate  (cytosol)
   Genes: g.23531.CDS.2012

21. adenine deaminase, EC 3.5.4.2
   Adenine + Water + proton → Hypoxanthine + Ammonium  (cytosol)
   Genes: g.23531.CDS.1099 or g.23531.CDS.3766

22. hypoxanthine dehydrogenase, EC 1.17.1.4
   Water + Hypoxanthine + Nicotinamide adenine dinucleotide → proton + Nicotinamide adenine dinucleotide - reduced + Xanthine  (cytosol)
   Genes: g.23531.CDS.1787 or g.23531.CDS.1881

23. Purine-Nucleoside Phosphorylase (Xanthosine), EC 2.4.2.-, 2.4.2.1
   hydrogenphosphate + xanthosine ⇌ alpha-D-Ribose 1-phosphate + Xanthine  (cytosol)
   Genes: g.23531.CDS.1034 or g.23531.CDS.725

24. Purine-Nucleoside Phosphorylase (Adenosine), EC 2.4.2.1
   Adenosine + hydrogenphosphate ⇌ Adenine + alpha-D-Ribose 1-phosphate  (cytosol)
   Genes: g.23531.CDS.725 or g.23531.CDS.1034

25. 3, 5-Bisphosphate Nucleotidase, EC 3.1.3.7, 3.1.3.97
   Water + adenosine 3,5-bismonophosphate(4-) → AMP + hydrogenphosphate  (cytosol)
   Genes: g.23531.CDS.295

26. Cytidylate Kinase (CMP), EC 2.7.4.14, 2.7.4.25
   ATP + CMP ⇌ ADP + CDP  (cytosol)
   Genes: g.23531.CDS.2947

27. adenylate kinase (CTP)
   AMP + CTP ⇌ ADP + CDP  (cytosol)
   Genes: 1050720.3.peg.1902

28. Nucleoside-Diphosphate Kinase (ATP:CDP), EC 2.7.4.6
   ATP + CDP ⇌ ADP + CTP  (cytosol)
   Genes: g.23531.CDS.2320

29. dCTP deaminase, EC 3.5.4.13
   CTP + Water + proton → Ammonium + UTP  (cytosol)
   Genes: g.23531.CDS.1052

30. CTP Synthase (NH3), EC 6.3.4.2
   ATP + Ammonium + UTP → ADP + CTP + 2 proton + hydrogenphosphate  (cytosol)
   Genes: g.23531.CDS.2183 or g.23531.CDS.496

31. Nucleoside-Diphosphate Kinase (ATP:UDP), EC 2.7.4.6
   ATP + UDP ⇌ ADP + UTP  (cytosol)
   Genes: 1050720.3.peg.2715

32. Uridine triphosphate:AMP phosphotransferase, EC 2.7.4.10
   AMP + UTP ⇌ ADP + UDP  (cytosol)
   Genes: 1050720.3.peg.1902

33. Ribonucleoside-Diphosphate Reductase (CDP), EC 1.17.4.1
   CDP + Reduced thioredoxin → dCDP + Water + Oxidized thioredoxin  (cytosol)
   Genes: g.23531.CDS.815 and g.23531.CDS.16 and g.23531.CDS.563

34. Deoxyguanylate Kinase (dGMP:ATP), EC 2.7.4.12, 2.7.4.13, 2.7.4.8
   ATP + dGMP ⇌ ADP + dGDP  (cytosol)
   Genes: (g.23531.CDS.437 or g.23531.CDS.2221) or (g.23531.CDS.2221 or g.23531.CDS.437)

35. adenylate kinase (dGTP)
   AMP + dGTP ⇌ ADP + dGDP  (cytosol)
   Genes: 1050720.3.peg.1902

36. Nucleoside-Diphosphate Kinase (ATP:dGDP), EC 2.7.4.6
   ATP + dGDP ⇌ ADP + dGTP  (cytosol)
   Genes: g.23531.CDS.2320

37. Nucleoside triphosphate tripolyhydrolase, EC 3.1.5.1
   dGTP + Water → Deoxyguanosine + triphosphate(5-)  (cytosol)
   Genes: g.23531.CDS.2647

38. adenylate kinase (Inorganic triphosphate), EC 2.7.4.3
   AMP + triphosphate(5-) ⇌ ADP + Diphosphate  (cytosol)
   Genes: g.23531.CDS.1929

39. Deoxyuridine Kinase (ATP:Deoxyuridine), EC 2.7.1.145, 2.7.1.21
   ATP + Deoxyuridine → ADP + dUMP + proton  (cytosol)
   Genes: g.23531.CDS.952

40. Thymidylate Synthase, EC 2.1.1.45
   dUMP + 5,10-Methylenetetrahydrofolate → 7,8-Dihydrofolate + dTMP  (cytosol)
   Genes: g.23531.CDS.1475

41. DTMP Kinase, EC 2.7.4.12, 2.7.4.13, 2.7.4.9
   ATP + dTMP → ADP + dTDP  (cytosol)
   Genes: g.23531.CDS.788 or g.23531.CDS.377 or g.23531.CDS.2358

42. adenylate kinase (dTTP)
   AMP + dTTP ⇌ ADP + dTDP  (cytosol)
   Genes: 1050720.3.peg.1902

43. Nucleoside-Diphosphate Kinase (ATP:dTDP), EC 2.7.4.6
   ATP + dTDP ⇌ ADP + dTTP  (cytosol)
   Genes: g.23531.CDS.2320

44. Deoxyuridine Phosphorylase, EC 2.4.2.1, 2.4.2.2, 2.4.2.3, 2.4.2.4
   Deoxyuridine + hydrogenphosphate ⇌ 2-Deoxy-D-ribose 1-phosphate + uracil  (cytosol)
   Genes: g.23531.CDS.1034 or g.23531.CDS.725

45. IMP Dehydrogenase, EC 1.1.1.205
   Water + IMP + Nicotinamide adenine dinucleotide → proton + Nicotinamide adenine dinucleotide - reduced + Xanthosine 5-phosphate  (cytosol)
   Genes: 1050720.3.peg.1223 or 1050720.3.peg.2100

46. GMP Synthase, EC 6.3.5.2
   ATP + L-glutamine + Water + Xanthosine 5-phosphate → AMP + L-glutamate + GMP + 2 proton + Diphosphate  (cytosol)
   Genes: 1050720.3.peg.921

47. Guanylate Kinase (GMP:ATP), EC 2.7.4.8
   ATP + GMP ⇌ ADP + GDP  (cytosol)
   Genes: (g.23531.CDS.2221 or g.23531.CDS.437) or (g.23531.CDS.2221 or g.23531.CDS.437)

48. guanylate kinase (GMPdATP), EC 2.7.4.8
   dATP + GMP ⇌ dADP + GDP  (cytosol)
   Genes: g.23531.CDS.437 or g.23531.CDS.2221

49. adenylate kinase (dATP)
   AMP + dATP ⇌ ADP + dADP  (cytosol)
   Genes: 1050720.3.peg.1902

50. Nucleoside-Diphosphate Kinase (ATP:dADP), EC 2.7.4.6
   ATP + dADP ⇌ ADP + dATP  (cytosol)
   Genes: g.23531.CDS.2320

51. ATP:AMP Phosphotransferase Ec:2.7.4.11
   ATP + dAMP(2-) ⇌ ADP + dADP  (cytosol)
   Genes: g.23531.CDS.1929

52. 5-Nucleotidase (GMP), EC 3.1.3.5
   GMP + Water → Guanosine + hydrogenphosphate  (cytosol)
   Genes: g.23531.CDS.3794

53. Guanosine ribohydrolase, EC 3.2.2.1
   Guanosine + Water → Guanine + D-ribose  (cytosol)
   Genes: g.23531.CDS.2502 or g.23531.CDS.3280 or g.23531.CDS.3594 or g.23531.CDS.3330 or g.23531.CDS.1828

54. Guanosine Aminohydrolase, EC 3.5.4.15
   Guanosine + Water + proton ⇌ Ammonium + xanthosine  (cytosol)
   Genes: g.23531.CDS.2154

55. Xanthosine hydrolase, EC 3.2.2.8
   Water + xanthosine → D-ribose + Xanthine  (cytosol)
   Genes: g.23531.CDS.3594 or g.23531.CDS.3330 or g.23531.CDS.1828 or g.23531.CDS.3280 or g.23531.CDS.2502

56. 5-Nucleotidase (XMP), EC 3.1.3.5
   Water + Xanthosine 5-phosphate → hydrogenphosphate + xanthosine  (cytosol)
   Genes: g.23531.CDS.3794

57. Inosine hydrolase, EC 3.2.2.8
   Water + Inosine → Hypoxanthine + D-ribose  (cytosol)
   Genes: g.23531.CDS.1828 or g.23531.CDS.3594 or g.23531.CDS.3330 or g.23531.CDS.3280 or g.23531.CDS.2502

58. Nucleoside-Diphosphate Kinase (ATP:GDP), EC 2.7.4.6
   ATP + GDP ⇌ ADP + GTP  (cytosol)
   Genes: g.23531.CDS.2320

59. 5-Nucleotidase (dAMP), EC 3.1.3.5, 3.1.3.89
   dAMP(2-) + Water → 2-deoxyadenosine + hydrogenphosphate  (cytosol)
   Genes: g.23531.CDS.3794

60. Deoxyadenosine Deaminase, EC 3.5.4.4
   2-deoxyadenosine + Water + proton → Deoxyinosine + Ammonium  (cytosol)
   Genes: g.23531.CDS.101

61. 5-Nucleotidase (AMP), EC 3.1.3.5
   AMP + Water → Adenosine + hydrogenphosphate  (cytosol)
   Genes: g.23531.CDS.3794

62. Adenosine Kinase, EC 2.7.1.20, 2.7.1.74
   Adenosine + ATP → ADP + AMP + proton  (cytosol)
   Genes: g.23531.CDS.326

63. 5-Nucleotidase (dGMP), EC 3.1.3.5, 3.1.3.89
   dGMP + Water → Deoxyguanosine + hydrogenphosphate  (cytosol)
   Genes: g.23531.CDS.3794

64. 3, 5-Cyclic-Nucleotide Phosphodiesterase, EC 3.1.4.17, 3.1.4.35
   3,5-cyclic GMP(1-) + Water → GMP + proton  (cytosol)
   Genes: g.23531.CDS.1120 or g.23531.CDS.1656

65. guanosine-3,5-bis(diphosphate) 3-diphosphatase, EC 3.1.7.2
   Water + Guanosine 3,5-bis(diphosphate) → GDP + Diphosphate  (cytosol)
   Genes: g.23531.CDS.2210

66. Ribonucleoside-Diphosphate Reductase (ADP), EC 1.17.4.1
   ADP + Reduced thioredoxin → dADP + Water + Oxidized thioredoxin  (cytosol)
   Genes: g.23531.CDS.16 and g.23531.CDS.815 and g.23531.CDS.563

67. Ribonucleoside-Diphosphate Reductase (GDP), EC 1.17.4.1
   GDP + Reduced thioredoxin → dGDP + Water + Oxidized thioredoxin  (cytosol)
   Genes: g.23531.CDS.563 and g.23531.CDS.16 and g.23531.CDS.815

68. Ribonucleoside-Diphosphate Reductase (UDP), EC 1.17.4.1
   Reduced thioredoxin + UDP → dUDP + Water + Oxidized thioredoxin  (cytosol)
   Genes: g.23531.CDS.16 and g.23531.CDS.815 and g.23531.CDS.563

69. Sulfate Adenylyltransferase, EC 2.7.7.4
   ATP + proton + sulfate → 5-adenylyl sulfate(2-) + Diphosphate  (cytosol)
   Genes: g.23531.CDS.1754 or g.23531.CDS.1805

70. Adenylyl-Sulfate Kinase, EC 2.7.1.25
   5-adenylyl sulfate(2-) + ATP → ADP + proton + Phosphoadenosine phosphosulfate  (cytosol)
   Genes: 1050720.3.peg.1428

71. Thymidine Kinase (ATP:Thymidine), EC 2.7.1.145, 2.7.1.21
   ATP + Thymidine → ADP + dTMP + proton  (cytosol)
   Genes: g.23531.CDS.952

72. UMP Kinase, EC 2.7.4.14, 2.7.4.22, 2.7.4.4
   ATP + UMP ⇌ ADP + UDP  (cytosol)
   Genes: 1050720.3.peg.2440

73. ITPcytidine 5-phosphotransferase, EC 2.7.4.14
   Cytidine + ITP(3-) → CMP + proton + IDP(3-)  (cytosol)
   Genes: g.23531.CDS.2947

74. Nucleoside-Diphosphate Kinase (ATP:IDP), EC 2.7.4.6
   ATP + IDP(3-) ⇌ ADP + ITP(3-)  (cytosol)
   Genes: g.23531.CDS.2320